Glyoxylate and dicarboxylate metabolism - Methanosarcina sp. WH1
KEGG pathway mef00630
Organism: Methanosarcina sp. WH1 (Prokaryotes > Archaea > Methanobacteriota > Methanosarcina)
Projected from a reference pathway through KEGG orthologs, so not all of it need apply to this organism.
Class: Metabolism > Carbohydrate metabolism

[Glyoxylate cycle (module M00012, partly present)]
1. Acetyl-CoA + Oxaloacetate <=> Citrate. Citrate + CoA <=> Acetyl-CoA + H2O + Oxaloacetate (R00351, EC 2.3.3.1). Catalysed by citrate synthase: MSWH1_0174.
2. Citrate <=> cis-Aconitate. Citrate <=> cis-Aconitate + H2O (R01325, EC 4.2.1.3). Catalysed by aconitate hydratase: MSWH1_0175.
3. cis-Aconitate <=> Isocitrate. Isocitrate <=> cis-Aconitate + H2O (R01900, EC 4.2.1.3). Catalysed by aconitate hydratase: MSWH1_0175.
4. Isocitrate => Glyoxylate. Reaction R00479. No gene is listed for this step.
5. Acetyl-CoA + Glyoxylate => (S)-Malate. Reaction R00472 or R00473 then R10612. No gene is listed for this step.
6. (S)-Malate <=> Oxaloacetate. (S)-Malate + NAD+ <=> Oxaloacetate + NADH + H+ (R00342, EC 1.1.1.37). Catalysed by malate dehydrogenase: MSWH1_2588.

[Further reactions]
  Acetyl-CoA => Acetoacetyl-CoA. 2 Acetyl-CoA <=> CoA + Acetoacetyl-CoA (R00238, EC 2.3.1.9). Catalysed by acetyl-CoA C-acetyltransferase: MSWH1_0353.
  D-Ribulose 1,5-bisphosphate => 2-Phosphoglycolate + 3-Phospho-D-glycerate. D-Ribulose 1,5-bisphosphate + Oxygen <=> 3-Phospho-D-glycerate + 2-Phosphoglycolate (R03140, EC 4.1.1.39). Catalysed by ribulose-bisphosphate carboxylase large chain: MSWH1_0079.
  2-Phosphoglycolate => Glycolate. 2-Phosphoglycolate + H2O <=> Glycolate + Orthophosphate (R01334, EC 3.1.3.18). Catalysed by phosphoglycolate phosphatase: MSWH1_1053; phosphoglycolate phosphatase: MSWH1_0649.
  Glycolate + Oxygen <=> Glyoxylate + Hydrogen peroxide (R00475, EC 1.1.3.15). Catalysed by glycolate dehydrogenase FAD-linked subunit: MSWH1_0025.
  Glycine => L-Serine. 5,10-Methylenetetrahydrofolate + Glycine + H2O <=> Tetrahydrofolate + L-Serine (R00945, EC 2.1.2.1). Catalysed by glycine hydroxymethyltransferase: MSWH1_0638.
  Glycolate => Glyoxylate. Glycolate + Acceptor <=> Glyoxylate + Reduced acceptor (R00476, EC 1.1.99.14). Catalysed by glycolate dehydrogenase FAD-linked subunit: MSWH1_0025.
  L-Glutamate => L-Glutamine. ATP + L-Glutamate + Ammonia <=> ADP + Orthophosphate + L-Glutamine (R00253, EC 6.3.1.2). Catalysed by glutamine synthetase: MSWH1_1321, MSWH1_2846.
  Acetate => Acetyl-CoA. ATP + Acetate + CoA <=> AMP + Diphosphate + Acetyl-CoA (R00235, EC 6.2.1.1). Catalysed by acetyl-CoA synthetase: MSWH1_1306.
  N-Formylderivatives => Formate. L-Formylkynurenine + H2O <=> Formate + L-Kynurenine (R01959, EC 3.5.1.9). Catalysed by arylformamidase: MSWH1_0830.

[Compounds on the reference map, across all species]
Oxygen; CO2; Ammonia; Pyruvate; Acetyl-CoA; L-Glutamate; 2-Oxoglutarate; Hydrogen peroxide; Acetate; Oxaloacetate; Glycine; Succinate; Glyoxylate; L-Aspartate; Formate; L-Glutamine; L-Serine; Succinyl-CoA; Propanoyl-CoA; Glycerone phosphate; Butanoyl-CoA; (S)-Malate; Citrate; Glycolate; Hydroxypyruvate; 3-Phospho-D-glycerate; Oxalate; D-Glycerate; Glycolaldehyde; Isocitrate; Oxalyl-CoA; Acetoacetyl-CoA; cis-Aconitate; meso-Tartaric acid; 2-Phospho-D-glycerate; (S)-Methylmalonyl-CoA; Formyl-CoA; Crotonoyl-CoA; Pentanoyl-CoA; (R,R)-Tartaric acid; Dihydroxyfumarate; 2-Phosphoglycolate; 4-Hydroxy-2-oxoglutarate; 2-Hydroxy-3-oxopropanoate; D-Ribulose 1,5-bisphosphate; (R)-Methylmalonyl-CoA; Ethylene glycol; Mesaconate; 3-Ethylmalate; 3-Oxalomalate; 3-Propylmalate; Formyl phosphate; 2-Hydroxy-3-oxoadipate; 2-Hydroxy-3-oxosuccinate; trans-2,3-Epoxysuccinate; (R)-3-Hydroxybutanoyl-CoA; L-threo-3-Methylaspartate; L-Malyl-CoA; Iminoaspartate; L-erythro-3-Methylmalyl-CoA; 2-Methylfumaryl-CoA; N-Formylderivatives; (2S)-Ethylmalonyl-CoA; (2S)-Methylsuccinyl-CoA; D-erythro-3-Hydroxyaspartate; (2R)-Ethylmalonyl-CoA; D-Ribulose 1-phosphate

[Modules complete in this genome]
  Pentose bisphosphate pathway (nucleoside degradation), archaea, nucleoside/NMP => 3-PGA/glycerone phosphate (M00968)

[Related pathways]
  Glycolysis / Gluconeogenesis; Citrate cycle (TCA cycle); Pentose phosphate pathway; Fatty acid degradation; Purine metabolism; Alanine, aspartate and glutamate metabolism; Glycine, serine and threonine metabolism; Cysteine and methionine metabolism; Pyruvate metabolism; Carbon fixation by Calvin cycle; Vitamin B6 metabolism; Nitrogen metabolism
